L-phenylalanine degradation in Trypanosoma conorhini

Class: Amino-acid degradation. Proteins placed by automatic annotation (unreviewed entries).

Sub-pathway: acetoacetate and fumarate from L-phenylalanine
Step 2 of 6: tyrosine transaminase (EC 2.6.1.5); aromatic-amino-acid transaminase (EC 2.6.1.57). Genes: Tco025E_09807 (A0A422MSL4)
  L-tyrosine + 2-oxoglutarate = 3-(4-hydroxyphenyl)pyruvate + L-glutamate [RHEA:15093]
